Teichoic acid biosynthesis - Paenibacillus riograndensis
KEGG pathway pri00552
Organism: Paenibacillus riograndensis (Prokaryotes > Bacteria > Bacilli > Paenibacillus)
Projected from a reference pathway through KEGG orthologs, so not all of it need apply to this organism.
Class: Metabolism > Glycan biosynthesis and metabolism

Teichoic acids (TAs) are a class of cell surface glycopolymers found in the cell wall of Gram-positive bacteria. They are anionic polymers consisting of glycerol phosphate (GroP) or ribitol phosphate (RboP) repeat units linked by phosphodiester bonds. There are two types of teichoic acids: wall teichoic acid (WTA), which is attached to peptidoglycan by a disaccharide linkage unit, and lipoteichoic acid (LTA), which is attached to the plasma membrane by the Glc-DAG anchor. The repat units of both WTA and LTA may further be modified by glycosyl residues and/or D-alanine esters, generating structural variations.

Reactions:
  di-trans,poly-cis-Undecaprenyl diphosphate => di-trans,poly-cis-Undecaprenyl phosphate. di-trans,poly-cis-Undecaprenyl diphosphate + H2O <=> di-trans,poly-cis-Undecaprenyl phosphate + Orthophosphate (R05627, EC 3.6.1.27). Catalysed by undecaprenyl-diphosphatase: uppP2 (PRIO_2191), uppP3 (PRIO_2209), uppP1 (PRIO_4225), uppP5 (PRIO_4749); undecaprenyl-diphosphatase: PRIO_2996.
  UDP-N-acetyl-D-glucosamine + di-trans,poly-cis-Undecaprenyl phosphate => N-Acetyl-alpha-D-glucosaminyl-diphospho-ditrans,octacis-undecaprenol. UDP-N-acetyl-D-glucosamine + di-trans,poly-cis-Undecaprenyl phosphate <=> N-Acetyl-alpha-D-glucosaminyl-diphospho-ditrans,octacis-undecaprenol + UMP (R12859, EC 2.7.8.33). Catalysed by UDP-GlcNAc:undecaprenyl-phosphate/decaprenyl-phosphate GlcNAc-1-phosphate transferase: PRIO_6298.
  UDP-D-glucose + 1,2-Diacyl-sn-glycerol => beta-Glc-DAG. UDP-D-glucose + 1,2-Diacyl-sn-glycerol <=> UDP + beta-Glc-DAG (R12898, EC 2.4.1.315). Catalysed by processive 1,2-diacylglycerol beta-glucosyltransferase: PRIO_1573.
  UDP-D-glucose + beta-Glc-DAG => Glc2-DAG. UDP-D-glucose + beta-Glc-DAG <=> UDP + Glc2-DAG (R12899, EC 2.4.1.315). Catalysed by processive 1,2-diacylglycerol beta-glucosyltransferase: PRIO_1573.
